5-phospho-alpha-D-ribose 1-diphosphate biosynthesis in Galliscardovia ingluviei

Class: Metabolic intermediate biosynthesis. Proteins placed by automatic annotation (unreviewed entries).

Sub-pathway: 5-phospho-alpha-D-ribose 1-diphosphate from D-ribose 5-phosphate (route I)
Step 1 of 1: ribose-phosphate diphosphokinase (EC 2.7.6.1). Genes: prs (GCM10007377_04470, A0A8J3AHV3)
  D-ribose 5-phosphate + ATP = 5-phospho-alpha-D-ribose 1-diphosphate + AMP + H(+) [RHEA:15609]
